Target: Sanbr
Organism: Mus musculus (translated from human by orthology)
Evidence: text mining, prediction, high-throughput screens or automatic expansion of pathway diagrams; not curated as such by hand
Identifier: Q68FF0
Protein name: SANT and BTB domain regulator of class switch recombination

Text-mined or predicted regulation:
1. Transcription factors without a cited paper, each regulates transcription of Sanbr: Cebpa, Ctcf, E2f4, Egr1, Fos, Foxa1, Gata3, Hnf4a, Prdm14, Stat1, Tfap2c [PAZAR, DoRothEA confidence D]; Kmt2a [ReMap, DoRothEA confidence D]